Protein sumoylation in Cuculus canorus

Class: Protein modification. Proteins placed by automatic annotation (unreviewed entries).

Other members. Genes: N303_08254 (A0A091FLL5), N303_08451 (A0A091FSX4), N303_07792 (A0A091G2G2), N303_01898 (A0A091GIU7), N303_12601 (A0A091GJJ9), N303_07388 (A0A091H4Y9)
